Trehalose biosynthesis in Nostoc edaphicum CCNP1411

Class: Glycan biosynthesis. Proteins placed by automatic annotation (unreviewed entries).

Other members. Genes: treZ (HUN01_07655, A0A7D7QCY0), HUN01_06140 (A0A7D7QKN0)
